# Predicted complex IER3IP1-PMEL-TMEM167A
Organism: Homo sapiens
Complex Portal accession: CPX-10700

Components:
1. PMEL (Melanocyte protein PMEL, UniProt P40967)
2. TMEM167A (Protein kish-A, UniProt Q8TBQ9)
3. IER3IP1 (Immediate early response 3-interacting protein 1, UniProt Q9Y5U9)

hu.MAP: huMAP3_04900.1
Evidence: machine learning method evidence used in automatic assertion (ECO:0008004)